Pyruvate oxidation in Desulfoluna limicola ASN36

Genome GCF_021654575.1 (Thermodesulfobacteriota); 8 of 10 orthologous groups present.

- AcoB, Pyruvate/2-oxoglutarate/acetoin dehydrogenase complex, dehydrogenase (E1) component, beta subunit (COG0022; EC 1.2.4.1): L6434_RS06730 (WP_236892076.1, 325 aa), L6434_RS10450 (WP_236892838.1, 841 aa)
- AceF, Pyruvate/2-oxoglutarate dehydrogenase complex, dihydrolipoamide acyltransferase (E2) component (COG0508; EC 2.3.1.12): L6434_RS06735 (WP_236892077.1, 404 aa)
- PorA, Pyruvate:ferredoxin oxidoreductase or related 2-oxoacid:ferredoxin oxidoreductase, alpha subunit (COG0674; EC 1.2.7.1): L6434_RS00570 (WP_236890797.1, 382 aa), L6434_RS04965 (WP_236891657.1, 397 aa), L6434_RS09245 (WP_236892612.1, 411 aa), L6434_RS17975 (WP_236893181.1, 1176 aa), L6434_RS21840 (WP_236890234.1, 589 aa), L6434_RS23500 (WP_236890559.1, 1168 aa)
- PorB, Pyruvate:ferredoxin oxidoreductase or related 2-oxoacid:ferredoxin oxidoreductase, beta subunit (COG1013; EC 1.2.7.1): L6434_RS00575 (WP_236890798.1, 265 aa), L6434_RS04970 (WP_236891658.1, 299 aa), L6434_RS09240 (WP_236892611.1, 304 aa), L6434_RS17975 (WP_236893181.1, 1176 aa), L6434_RS21845 (WP_236890235.1, 276 aa), L6434_RS23500 (WP_236890559.1, 1168 aa)
- PorG, Pyruvate:ferredoxin oxidoreductase or related 2-oxoacid:ferredoxin oxidoreductase, gamma subunit (COG1014; EC 1.2.7.1): L6434_RS00580 (WP_236890799.1, 181 aa), L6434_RS04955 (WP_236891655.1, 187 aa), L6434_RS09250 (WP_236892613.1, 301 aa), L6434_RS17975 (WP_236893181.1, 1176 aa), L6434_RS19685 (WP_236889839.1, 206 aa), L6434_RS21390 (WP_236890147.1, 197 aa), L6434_RS21840 (WP_236890234.1, 589 aa), L6434_RS23500 (WP_236890559.1, 1168 aa)
- AcoA, TPP-dependent pyruvate or acetoin dehydrogenase subunit alpha (COG1071; EC 1.2.4.1): L6434_RS06725 (WP_236892075.1, 319 aa), L6434_RS10450 (WP_236892838.1, 841 aa)
- PorD, Pyruvate:ferredoxin oxidoreductase or related 2-oxoacid:ferredoxin oxidoreductase, delta subunit (COG1144; EC 1.2.7.1): L6434_RS04960 (WP_236891656.1, 101 aa), L6434_RS05105 (WP_236891682.1, 595 aa), L6434_RS09250 (WP_236892613.1, 301 aa)
- PflD, Pyruvate-formate lyase (COG1882; EC 2.3.1.54): L6434_RS05570 (WP_236891770.1, 846 aa), L6434_RS05660 (WP_236891787.1, 804 aa), L6434_RS06220 (WP_236891937.1, 984 aa), L6434_RS09275 (WP_236892618.1, 972 aa), L6434_RS12425 (WP_236888375.1, 990 aa), L6434_RS13620 (WP_236888609.1, 996 aa), L6434_RS13785 (WP_236888645.1, 843 aa), L6434_RS13970 (WP_236888691.1, 822 aa), L6434_RS20900 (WP_236890055.1, 786 aa)
Not found in this genome: AceE (COG2609), PDC1 (COG3961)
